A KEGG organism pathway
Organism: Lancefieldella parvula (Prokaryotes > Bacteria > Actinomycetota > Lancefieldella)
The steps and any description are KEGG's general ones. This genome's genes are matched to them by orthology.

[Reactions]
* D-Fructose 6-phosphate <=> D-Mannose 6-phosphate. D-Mannose 6-phosphate <=> D-Fructose 6-phosphate (R00772, EC 5.3.1.8). Catalysed by mannose-6-phosphate isomerase: Apar_0314.
* D-Fructose 6-phosphate => D-Fructose 1,6-bisphosphate. ATP + D-Fructose 6-phosphate <=> ADP + D-Fructose 1,6-bisphosphate (R00756, EC 2.7.1.11). Catalysed by ATP-dependent phosphofructokinase / diphosphate-dependent phosphofructokinase: Apar_0356, Apar_0357.
* D-Fructose 6-phosphate <=> D-Fructose 1,6-bisphosphate. Diphosphate + D-Fructose 6-phosphate <=> Orthophosphate + D-Fructose 1,6-bisphosphate (R00764, EC 2.7.1.90). Catalysed by ATP-dependent phosphofructokinase / diphosphate-dependent phosphofructokinase: Apar_0356, Apar_0357.
* D-Fructose 1,6-bisphosphate <=> D-Glyceraldehyde 3-phosphate. D-Fructose 1,6-bisphosphate <=> Glycerone phosphate + D-Glyceraldehyde 3-phosphate (R01068, EC 4.1.2.13). Catalysed by fructose-bisphosphate aldolase, class II: Apar_0396.
* D-Glyceraldehyde 3-phosphate <=> Glycerone phosphate (R01015, EC 5.3.1.1). Catalysed by triosephosphate isomerase (TIM): Apar_0922.
* D-Fructose 1-phosphate <=> Glycerone phosphate + D-Glyceraldehyde (R02568, EC 4.1.2.13). Catalysed by fructose-bisphosphate aldolase, class II: Apar_0396.
* D-Fructose 1-phosphate => D-Fructose 1,6-bisphosphate. ATP + D-Fructose 1-phosphate <=> ADP + D-Fructose 1,6-bisphosphate (R13203, EC 2.7.1.56). Catalysed by 1-phosphofructokinase: Apar_1252, Apar_0599.
* D-Fructose => D-Fructose 1-phosphate. Protein N(pi)-phospho-L-histidine + D-Fructose <=> Protein histidine + D-Fructose 1-phosphate (R03232, EC 2.7.1.202). Catalysed by fructose PTS system EIIA component: Apar_1119; fructose PTS system EIIBC or EIIC component: Apar_0321.
* D-Mannose => D-Mannose 6-phosphate. Protein N(pi)-phospho-L-histidine + D-Mannose <=> Protein histidine + D-Mannose 6-phosphate (R02630, EC 2.7.1.191). Catalysed by mannose PTS system EIIAB component: Apar_0464; mannose PTS system EIIC component: Apar_0465, Apar_1315; mannose PTS system EIID component: Apar_0466.
* Fructan => D-Fructose. Fructan(n+1) + H2O <=> D-Fructose + Fructan(n) (R00879, EC 3.2.1.80). Catalysed by fructan beta-fructosidase: Apar_1258.
* D-Allose 6-phosphate <=> D-Allulose 6-phosphate (R09030, EC 5.3.1.6). Catalysed by ribose 5-phosphate isomerase B: Apar_1307.

Name of this pathway: Fructose and mannose metabolism - Lancefieldella parvula
KEGG pathway apv00051
Class: Metabolism > Carbohydrate metabolism
